One subsystem of AGORA2 Pantoea sp YR343, a genome-scale metabolic model of Pantoea sp YR343, version 2.01: 18 reactions and 11 genes.
Reactions are grouped by the subsystem they have in other AGORA2 strains.

1. 1-deoxy-D-xylulose 5-phosphate synthase, EC 4.1.3.37
   Glyceraldehyde 3-phosphate + H+ + Pyruvate -> CO2 + 1-deoxy-D-xylulose 5-phosphate  (cytoplasm)
   Genes: PMI39_RS06500

2. 1-deoxy-D-xylulose reductoisomerase, reversible, EC 1.1.1.267
   1-deoxy-D-xylulose 5-phosphate + H+ + NADPH <-> 2-C-methyl-D-erythritol 4-phosphate + NADP+  (cytoplasm)
   Genes: PMI39_RS17790

3. 2-C-methyl-D-erythritol 4-phosphate cytidylyltransferase, EC 2.7.7.60
   2-C-methyl-D-erythritol 4-phosphate + CTP + H+ -> 4-(cytidine 5-diphospho)-2-C-methyl-D-erythritol + Diphosphate  (cytoplasm)
   Genes: PMI39_RS07935 or PMI39_RS17905

4. 4-(cytidine 5-diphospho)-2-C-methyl-D-erythritol kinase, EC 2.7.1.148
   4-(cytidine 5-diphospho)-2-C-methyl-D-erythritol + ATP -> 2-phospho-4-(cytidine 5-diphospho)-2-C-methyl-D-erythritol + ADP + H+  (cytoplasm)
   Genes: PMI39_RS15505

5. 2-C-methyl-D-erythritol 2,4-cyclodiphosphate synthase, EC 4.6.1.12
   2-phospho-4-(cytidine 5-diphospho)-2-C-methyl-D-erythritol -> 2-C-methyl-D-erythritol 2,4-cyclodiphosphate + CMP  (cytoplasm)
   Genes: PMI39_RS07930

6. 2C-methyl-D-erythritol 2,4 cyclodiphosphate dehydratase, EC 1.17.7.1
   2-C-methyl-D-erythritol 2,4-cyclodiphosphate + NADH -> 1-hydroxy-2-methyl-2-(E)-butenyl 4-diphosphate + H2O + NAD+  (cytoplasm)
   Genes: PMI39_RS17285

7. 1-hydroxy-2-methyl-2-(E)-butenyl 4-diphosphate reductase (dmpp), EC 1.17.1.2
   1-hydroxy-2-methyl-2-(E)-butenyl 4-diphosphate + H+ + NADH -> Dimethylallyl diphosphate + H2O + NAD+  (cytoplasm)
   Genes: PMI39_RS18375

8. 4-hydroxy-3-methylbut-2-enyl diphosphate reductase (NADP), reversible, EC 1.17.1.2
   1-hydroxy-2-methyl-2-(E)-butenyl 4-diphosphate + H+ + NADPH <-> Dimethylallyl diphosphate + H2O + NADP+  (cytoplasm)
   Genes: PMI39_RS18375

9. 1-hydroxy-2-methyl-2-(E)-butenyl 4-diphosphate reductase (ipdp), EC 1.17.1.2
   1-hydroxy-2-methyl-2-(E)-butenyl 4-diphosphate + H+ + NADH -> H2O + Isopentenyl diphosphate + NAD+  (cytoplasm)
   Genes: PMI39_RS18375

10. geranylgeranyltranstransferase, EC 2.5.1.81
   2-trans,6-trans,10-trans-geranylgeranyl diphosphate(3-) + Isopentenyl diphosphate -> all-trans-Pentaprenyl diphosphate + Diphosphate  (cytoplasm)
   Genes: PMI39_RS07410

11. trans-pentaprenyltranstransferase, EC 2.5.1.90
   Isopentenyl diphosphate + all-trans-Pentaprenyl diphosphate -> all-trans-Hexaprenyl diphosphate + Diphosphate  (cytoplasm)
   Genes: PMI39_RS07410

12. trans-hexaprenyltranstransferase, EC 2.5.1.30
   all-trans-Hexaprenyl diphosphate + Isopentenyl diphosphate -> all-trans-Heptaprenyl diphosphate + Diphosphate  (cytoplasm)
   Genes: PMI39_RS07410

13. all-trans-Heptaprenyltransferase, EC 2.5.1.90
   all-trans-Heptaprenyl diphosphate + Isopentenyl diphosphate -> all-trans-Octaprenyl diphosphate + Diphosphate  (cytoplasm)
   Genes: PMI39_RS07410

14. isopentenyl-diphosphateNAD(P)+ oxidoreductase, EC 1.17.1.2
   1-hydroxy-2-methyl-2-(E)-butenyl 4-diphosphate + H+ + NADPH -> H2O + Isopentenyl diphosphate + NADP+  (cytoplasm)
   Genes: PMI39_RS18375

15. geranylgeranyltransferase, EC 2.5.1.32
   2 2-trans,6-trans,10-trans-geranylgeranyl diphosphate(3-) <-> Prephytoene diphosphate + Diphosphate  (cytoplasm)
   Genes: PMI39_RS16435

16. geranylgeranyltransferase, EC 2.5.1.32
   Prephytoene diphosphate <-> Phytoene + Diphosphate  (cytoplasm)
   Genes: PMI39_RS16435

17. geranylgeranyltransferase, EC 2.5.1.32
   Prephytoene diphosphate <-> 15-cis-Phytoene + Diphosphate  (cytoplasm)
   Genes: PMI39_RS16435

18. solanesyl-diphosphate:4-hydroxybenzoate nonaprenyltransferase
   4-hydroxybenzoate + all-trans-Nonaprenyl diphosphate; solanesyl diphosphate <-> Nonaprenyl-4-hydroxybenzoate + Diphosphate  (cytoplasm)
   Genes: PMI39_RS21910

Genes: PMI39_RS15505, PMI39_RS18375, PMI39_RS17790, PMI39_RS06500, PMI39_RS16435, PMI39_RS07410, PMI39_RS17285, PMI39_RS07930, PMI39_RS07935, PMI39_RS17905, PMI39_RS21910

Subsystem: Terpenoid backbone biosynthesis